# Phytohormone action > abscisic acid > biosynthesis > neoxanthin biosynthesis cofactor (NXD1)

Organism: Schrenkiella parvula
Source: MapMan bin assignment (PLAZA 5.0)

Genes assigned to this bin (1):
- Sp1g24290

Identifier: 11.1.1.3
Parent bin: Phytohormone action > abscisic acid > biosynthesis
